Organism: Phyllostachys edulis
Source: MapMan bin assignment (PLAZA 5.0)

Phosphofructokinase activities (23):
PH02Gene01092, PH02Gene04299, PH02Gene04871, PH02Gene05251, PH02Gene06295, PH02Gene07328, PH02Gene08036, PH02Gene08200, PH02Gene09148, PH02Gene09181, PH02Gene13353, PH02Gene13619, PH02Gene14943, PH02Gene16793, PH02Gene19471, PH02Gene22834, PH02Gene24841, PH02Gene25553, PH02Gene31995, PH02Gene34130, PH02Gene36929, PH02Gene40066, PH02Gene40103

Fructose-bisphosphate aldolase (4):
PH02Gene09444, PH02Gene13607, PH02Gene16146, PH02Gene13951

Triose-phosphate isomerase (2):
PH02Gene28763, PH02Gene04071

Glyceraldehyde 3-phosphate dehydrogenase activities (7):
PH02Gene37164, PH02Gene44982, PH02Gene11332, PH02Gene20532, PH02Gene12335, PH02Gene14009, PH02Gene03238

Phosphoglycerate kinase (2):
PH02Gene34323, PH02Gene30125

Phosphoglycerate mutase (3):
PH02Gene04290, PH02Gene17086, PH02Gene31434

Enolase (2):
PH02Gene00228, PH02Gene03493

Pyruvate kinase (6):
PH02Gene00309 PH02Gene15932 PH02Gene16013 PH02Gene38290 PH02Gene46404 PH02Gene50270

MapMan bin: Cellular respiration > glycolysis > cytosolic glycolysis
Identifier: 2.1.1
Parent bin: Cellular respiration > glycolysis
Child terms with annotated genes: Cellular respiration > glycolysis > cytosolic glycolysis > phosphofructokinase activities (23); Cellular respiration > glycolysis > cytosolic glycolysis > fructose-bisphosphate aldolase (FBA) (4); Cellular respiration > glycolysis > cytosolic glycolysis > triose-phosphate isomerase (2); Cellular respiration > glycolysis > cytosolic glycolysis > glyceraldehyde 3-phosphate dehydrogenase activities (7); Cellular respiration > glycolysis > cytosolic glycolysis > phosphoglycerate kinase (2); Cellular respiration > glycolysis > cytosolic glycolysis > phosphoglycerate mutase (3); Cellular respiration > glycolysis > cytosolic glycolysis > enolase (2); Cellular respiration > glycolysis > cytosolic glycolysis > pyruvate kinase (6)
